Pathway: Biosynthesis of various other secondary metabolites - Kutzneria albida
KEGG pathway kal00997
Organism: Kutzneria albida (Prokaryotes > Bacteria > Actinomycetota > Kutzneria)
Derived from the reference map by orthology, which does not show that the pathway is active here.
Class: Metabolism > Biosynthesis of other secondary metabolites

## Grixazone biosynthesis, aspartate 4-semialdehyde => grixazone B (module M00905, partly present)
1) L-Aspartate 4-semialdehyde => 2-Amino-4,5-dihydroxy-6-oxo-7-(phosphooxy)heptanoate. 2-Amino-4,5-dihydroxy-6-oxo-7-(phosphooxy)heptanoate <=> Glycerone phosphate + L-Aspartate 4-semialdehyde (R10673, EC 4.1.2.56). Catalysed by 2-amino-4,5-dihydroxy-6-oxo-7-(phosphooxy)heptanoate synthase: KALB_2249.
2) 2-Amino-4,5-dihydroxy-6-oxo-7-(phosphooxy)heptanoate => 3-Amino-4-hydroxybenzoate. 2-Amino-4,5-dihydroxy-6-oxo-7-(phosphooxy)heptanoate <=> 3-Amino-4-hydroxybenzoate + Orthophosphate + 2 H2O (R10469, EC 4.1.99.20). Catalysed by 3-amino-4-hydroxybenzoic acid synthase: KALB_2250.
3) 3-Amino-4-hydroxybenzoate => Grixazone B. Reaction R10720. No gene is listed for this step.

## Paerucumarin biosynthesis, tyrosine => paerucumarin (module M01068, partly present)
1) L-Tyrosine => (2S)-3-(4-Hydroxyphenyl)-2-isocyanopropanoate. L-Tyrosine + D-Ribulose 5-phosphate <=> (2S)-3-(4-Hydroxyphenyl)-2-isocyanopropanoate + Hydroxyacetone + Formaldehyde + Orthophosphate + H2O (R12150, EC 4.1.99.24). Catalysed by L-tyrosine isonitrile synthase: KALB_6297.
2) (2S)-3-(4-Hydroxyphenyl)-2-isocyanopropanoate => (2E)-3-(4-Hydroxyphenyl)-2-isocyanoprop-2-enoate. (2S)-3-(4-Hydroxyphenyl)-2-isocyanopropanoate + 2-Oxoglutarate + Oxygen <=> (2E)-3-(4-Hydroxyphenyl)-2-isocyanoprop-2-enoate + Succinate + CO2 + H2O (R12081, EC 1.14.20.9). Catalysed by L-tyrosine isonitrile desaturase/decarboxylase: KALB_6298.
3) (2E)-3-(4-Hydroxyphenyl)-2-isocyanoprop-2-enoate => Paerucumarin. Reaction R12884. No gene is listed for this step.

## Further reactions
- O-Phospho-L-serine => N-[(2S)-2-Amino-2-carboxyethyl]-L-glutamate. O-Phospho-L-serine + L-Glutamate <=> N-[(2S)-2-Amino-2-carboxyethyl]-L-glutamate + Orthophosphate (R11705, EC 2.5.1.140). Catalysed by N-(2-amino-2-carboxyethyl)-L-glutamate synthase: KALB_6147.
